EMBL GEMs Lactobacillus senmaizukei DSM 21775 NBRC 103853: Fatty Acid Degradation
Organism: Lactobacillus senmaizukei DSM 21775 NBRC 103853
3 reactions and 1 gene.
The model file names no subsystems; reactions are grouped by the subsystem or pathway that their identifiers have in BiGG, VMH, KEGG or MetaCyc, so a group may be only a fragment of its pathway.

- Crotonoyl-CoA + H+ + NADH -> Butanoyl-CoA + NAD+ in the cytosol. Acyl-CoA dehydrogenase (butanoyl-CoA) (EC 1.3.99.2), encoded by WP_061775614.1.
- H+ + Trans-Hex-2-enoyl-CoA + NADH -> Hexanoyl-CoA (n-C6:0CoA) + NAD+ in the cytosol. Acyl-CoA dehydrogenase (hexanoyl-CoA) (EC 1.3.1.44), encoded by WP_061775614.1.
- ATP + CoA + Tetradecanoate (n-C14:0) -> AMP + Diphosphate + Tetradecanoyl-CoA (n-C14:0CoA) in the cytosol. Fatty acid  CoA ligase  tetradecanoate, no gene assigned.